AGORA2 Dorea formicigenerans ERR1204069: Thiamine metabolism
Organism: Dorea formicigenerans ERR1204069
9 reactions and 11 genes.

- 5-amino-1-(5-phospho-D-ribosyl)imidazole + Water => 4-Amino-5-hydroxymethyl-2-methylpyrimidine + glycolaldehyde + 0.5 O2 + hydrogenphosphate in the cytosol. 4-amino-5-hydroxymethyl-2-methylpyrimidine synthetase, encoded by ERR1204069.contigs.RAST.CDS.2079. MetaNetX MNXR80464.
- 4-Amino-5-hydroxymethyl-2-methylpyrimidine + ATP => 4-Amino-2-methyl-5-phosphomethylpyrimidine + ADP + proton in the cytosol. hydroxymethylpyrimidine kinase (ATP) (EC 2.7.1.49), encoded by ERR1204069.contigs.RAST.CDS.1238. MetaNetX MNXR2985.
- 4-Amino-2-methyl-5-phosphomethylpyrimidine + ATP => 2-Methyl-4-amino-5-hydroxymethylpyrimidine diphosphate + ADP in the cytosol. phosphomethylpyrimidine kinase (EC 2.7.4.7), encoded by ERR1204069.contigs.RAST.CDS.1238. MetaNetX MNXR69768.
- 2-Methyl-4-amino-5-hydroxymethylpyrimidine diphosphate + 4-Methyl-5-(2-phosphoethyl)-thiazole + proton => Diphosphate + Thiamin monophosphate in the cytosol. thiamine-phosphate diphosphorylase (EC 2.5.1.3), encoded by ERR1204069.contigs.RAST.CDS.1236. MetaNetX MNXR55960.
- ATP + Thiamin monophosphate => ADP + Thiamine diphosphate in the cytosol. thiamine-phosphate kinase (EC 2.7.4.16), encoded by ERR1204069.contigs.RAST.CDS.879.
- 5-amino-1-(5-phospho-D-ribosyl)imidazole + Water + Nicotinamide adenine dinucleotide => 4-Amino-2-methyl-5-phosphomethylpyrimidine + 2 Formate + 3 proton + Nicotinamide adenine dinucleotide - reduced in the cytosol. 4-amino-2-methyl-5-phosphomethylpyrimidine synthetase, no gene assigned. MetaNetX MNXR68362.
- 4-Methyl-5-(2-hydroxyethyl)-thiazole + ATP => 4-Methyl-5-(2-phosphoethyl)-thiazole + ADP + proton in the cytosol. hydroxyethylthiazole kinase (EC 2.7.1.50), encoded by ERR1204069.contigs.RAST.CDS.1235. MetaNetX MNXR2946.
- ATP + L-cysteine + 1-deoxy-D-xylulose 5-phosphate + L-tyrosine => 4-Hydroxy-benzyl alcohol + 4-Methyl-5-(2-phosphoethyl)-thiazole + L-alanine + AMP + Carbon dioxide + Water + proton + Diphosphate in the cytosol. thiazole phosphate synthesis, encoded by ERR1204069.contigs.RAST.CDS.2985 and unknown gene and ERR1204069.contigs.RAST.CDS.2466 and unknown genes and (ERR1204069.contigs.RAST.CDS.1804 or ERR1204069.contigs.RAST.CDS.1840 or ERR1204069.contigs.RAST.CDS.2630). MetaNetX MNXR69971.
- ATP + Thiamin => AMP + proton + Thiamine diphosphate in the cytosol. Thiamin Pyrophosphokinase (Ec 2.7.6.2), encoded by ERR1204069.contigs.RAST.CDS.2806. KEGG R00619; MetaNetX MNXR104886.